XMP biosynthesis via salvage pathway in Bacillus fungorum

Class: Purine metabolism. Proteins placed by automatic annotation (unreviewed entries).

Sub-pathway: XMP from xanthine
Step 1 of 1: xanthine phosphoribosyltransferase (EC 2.4.2.22). Genes: xpt (CO726_07880, A0A2G6QHM2)
  XMP + diphosphate = xanthine + 5-phospho-alpha-D-ribose 1-diphosphate [RHEA:10800]
